A KEGG organism pathway
Organism: Streptomyces noursei ZPM (Prokaryotes > Bacteria > Actinomycetota > Streptomyces)
Genes are placed on KEGG's reference pathway by orthology. The organism may not use every step.

[Reaction sequence 1]
1. L-Valine <=> 3-Methyl-2-oxobutanoic acid. L-Valine + 2-Oxoglutarate <=> 3-Methyl-2-oxobutanoic acid + L-Glutamate (R01214, EC 2.6.1.42). Catalysed by branched-chain amino acid aminotransferase: SAZ_10595, SAZ_29875, SAZ_39330.
2. 3-Methyl-2-oxobutanoic acid => 2-Dehydropantoate. 5,10-Methylenetetrahydrofolate + 3-Methyl-2-oxobutanoic acid + H2O <=> Tetrahydrofolate + 2-Dehydropantoate (R01226, EC 2.1.2.11). Catalysed by 3-methyl-2-oxobutanoate hydroxymethyltransferase: SAZ_15035.
3. 2-Dehydropantoate <=> (R)-Pantoate. (R)-Pantoate + NADP+ <=> 2-Dehydropantoate + NADPH + H+ (R02472, EC 1.1.1.169). Catalysed by 2-dehydropantoate 2-reductase: SAZ_32990.
4. New starting compound: L-Aspartate => beta-Alanine. L-Aspartate <=> beta-Alanine + CO2 (R00489, EC 4.1.1.11). Catalysed by aspartate 1-decarboxylase: SAZ_31035.
5. (R)-Pantoate + beta-Alanine => Pantothenate. ATP + (R)-Pantoate + beta-Alanine <=> AMP + Diphosphate + Pantothenate (R02473, EC 6.3.2.1). Catalysed by pantoate--beta-alanine ligase: SAZ_24525.

[Reaction sequence 2]
1. Pantothenate => D-4'-Phosphopantothenate. ATP + Pantothenate <=> ADP + D-4'-Phosphopantothenate (R03018, EC 2.7.1.33). Catalysed by type I pantothenate kinase: SAZ_20100; type III pantothenate kinase: SAZ_24540.
2. D-4'-Phosphopantothenate => (R)-4'-Phosphopantothenoyl-L-cysteine. CTP + D-4'-Phosphopantothenate + L-Cysteine <=> CMP + Diphosphate + (R)-4'-Phosphopantothenoyl-L-cysteine (R04231, EC 6.3.2.5). Catalysed by phosphopantothenoylcysteine decarboxylase / phosphopantothenate---cysteine ligase: SAZ_10250.
3. (R)-4'-Phosphopantothenoyl-L-cysteine => Pantetheine 4'-phosphate. (R)-4'-Phosphopantothenoyl-L-cysteine <=> Pantetheine 4'-phosphate + CO2 (R03269, EC 4.1.1.36). Catalysed by phosphopantothenoylcysteine decarboxylase / phosphopantothenate---cysteine ligase: SAZ_10250.
4. Pantetheine 4'-phosphate <=> Dephospho-CoA. ATP + Pantetheine 4'-phosphate <=> Diphosphate + Dephospho-CoA (R03035, EC 2.7.7.3). Catalysed by pantetheine-phosphate adenylyltransferase: coaD (SAZ_30150).
5. Dephospho-CoA => CoA. ATP + Dephospho-CoA <=> ADP + CoA (R00130, EC 2.7.1.24). Catalysed by dephospho-CoA kinase: SAZ_13645.

[Further reactions]
3-Aminopropanal => beta-Alanine. 3-Aminopropanal + NAD+ + H2O <=> beta-Alanine + NADH + H+ (R00904, EC 1.2.1.3). Catalysed by aldehyde dehydrogenase (NAD+): SAZ_11645, SAZ_15390, SAZ_24315, SAZ_27160.
CoA + Apo-[acyl-carrier protein] => Acyl-carrier protein + Adenosine 3',5'-bisphosphate. CoA + Apo-[acyl-carrier protein] <=> Adenosine 3',5'-bisphosphate + Acyl-carrier protein (R01625, EC 2.7.8.7, 2.7.8.-). Catalysed by holo-[acyl-carrier protein] synthase: SAZ_20085; enterobactin synthetase component D / holo-[acyl-carrier protein] synthase: SAZ_31430; 4'-phosphopantetheinyl transferase: SAZ_29135, SAZ_38610.
Acyl-carrier protein => Pantetheine 4'-phosphate + Apo-[acyl-carrier protein]. Acyl-carrier protein + H2O <=> Pantetheine 4'-phosphate + Apo-[acyl-carrier protein] (R01623, EC 3.1.4.14). Catalysed by [acyl-carrier-protein] phosphodiesterase: SAZ_31435.
Pyruvate => (S)-2-Acetolactate. (S)-2-Acetolactate + CO2 <=> 2 Pyruvate (R00226, EC 2.2.1.6). Catalysed by acetolactate synthase I/II/III large subunit: SAZ_09950, SAZ_17265, SAZ_29810; acetolactate synthase I/III small subunit: SAZ_29815.
(S)-2-Acetolactate => (R)-2,3-Dihydroxy-3-methylbutanoate. (R)-2,3-Dihydroxy-3-methylbutanoate + NADP+ <=> (S)-2-Acetolactate + NADPH + H+ (R04439, EC 1.1.1.86). Catalysed by ketol-acid reductoisomerase: SAZ_29820.
(R)-2,3-Dihydroxy-3-methylbutanoate => 3-Methyl-2-oxobutanoic acid. (R)-2,3-Dihydroxy-3-methylbutanoate <=> 3-Methyl-2-oxobutanoic acid + H2O (R04441, EC 4.2.1.9). Catalysed by dihydroxy-acid dehydratase: SAZ_24695, SAZ_39400.
5,6-Dihydrouracil => 3-Ureidopropionate. 5,6-Dihydrouracil + H2O <=> 3-Ureidopropionate (R02269, EC 3.5.2.2). Catalysed by dihydropyrimidinase: SAZ_33330.
3-Ureidopropionate => beta-Alanine. 3-Ureidopropionate + H2O <=> beta-Alanine + CO2 + Ammonia (R00905, EC 3.5.1.6). Catalysed by beta-ureidopropionase: SAZ_33305; beta-ureidopropionase / N-carbamoyl-L-amino-acid hydrolase: SAZ_18680.
Pantetheine => Pantetheine 4'-phosphate. ATP + Pantetheine <=> ADP + Pantetheine 4'-phosphate (R02971, EC 2.7.1.33). Catalysed by type I pantothenate kinase: SAZ_20100; type III pantothenate kinase: SAZ_24540.
N-((R)-Pantothenoyl)-L-cysteine => (R)-4'-Phosphopantothenoyl-L-cysteine. ATP + N-((R)-Pantothenoyl)-L-cysteine <=> ADP + (R)-4'-Phosphopantothenoyl-L-cysteine (R04391, EC 2.7.1.33). Catalysed by type I pantothenate kinase: SAZ_20100; type III pantothenate kinase: SAZ_24540.

[Other genes on the map]
/: holo-[acyl-carrier protein] synthase [EC:6.3.2.14 2.7.8.7]

[Compounds on the reference map, across all species]
CoA; Pyruvate; L-Aspartate; Adenosine 3',5'-bisphosphate; L-Cysteine; beta-Alanine; Uracil; 3-Methyl-2-oxobutanoic acid; L-Valine; Acyl-carrier protein; 5,6-Dihydrouracil; (R)-Pantoate; Spermine; Pantetheine; Pantothenate; Dephospho-CoA; 2-Dehydropantoate; (R)-4-Dehydropantoate; (R)-3,3-Dimethylmalate; Pantetheine 4'-phosphate; 3-Ureidopropionate; D-4'-Phosphopantothenate; Apo-[acyl-carrier protein]; N-((R)-Pantothenoyl)-L-cysteine; (R)-2,3-Dihydroxy-3-methylbutanoate; (R)-4'-Phosphopantothenoyl-L-cysteine; 3-Aminopropanal; Pantothenol; (S)-2-Acetolactate; (R)-4-Phosphopantoate

Name of this pathway: Pantothenate and CoA biosynthesis - Streptomyces noursei ZPM
KEGG pathway sall00770
Class: Metabolism > Metabolism of cofactors and vitamins

[Modules complete in this genome]
Valine/isoleucine biosynthesis, pyruvate => valine / 2-oxobutanoate => isoleucine (M00019)
Pantothenate biosynthesis, valine/L-aspartate => pantothenate (M00119)
Coenzyme A biosynthesis, pantothenate => CoA (M00120)

[Related pathways]
Glycolysis / Gluconeogenesis; Pyrimidine metabolism; Alanine, aspartate and glutamate metabolism; Cysteine and methionine metabolism; Arginine and proline metabolism; beta-Alanine metabolism; Propanoate metabolism
